Organism: Salipaludibacillus aurantiacus. Proteins placed by automatic annotation (unreviewed entries).

Member: cytochrome-c oxidase (EC 7.1.1.9). Genes: SAMN05518684_12257 (A0A1H9X0H8)
  4 Fe(II)-[cytochrome c] + O2 + 8 H(+)(in) = 4 Fe(III)-[cytochrome c] + 2 H2O + 4 H(+)(out) [RHEA:11436]

Pathway: oxidative phosphorylation (energy metabolism) in Salipaludibacillus aurantiacus.
